MapMan bin: Plant reproduction > fertilization > karyogamy factor (GEX1)
Species: Chenopodium quinoa
Database: MapMan bin assignment (MapMan store resource 546)
Identifier: 28.3.6
Parent bin: Plant reproduction > fertilization

Genes assigned to this bin (6):
aur62003503-ra, aur62004111-ra, aur62007625-ra, aur62017809-ra, aur62023637-ra, aur62035243-ra
